# Phytohormone action > signalling peptides > NCRP (non-cysteine-rich-peptide) category > TDL-peptide activity > TDL-peptide receptor (EMS1/MSP1)

Organism: Coffea canephora
Source: MapMan bin assignment (PLAZA 5.0)

Genes assigned to this bin (2):
- Cc03_g10840
- Cc02_g03230

Identifier: 11.10.1.7.2
Parent bin: Phytohormone action > signalling peptides > NCRP (non-cysteine-rich-peptide) category > TDL-peptide activity
